MapMan bin: Coenzyme metabolism > NAD/NADP biosynthesis > Preiss-Handler salvage pathway
Species: Micromonas commoda
Database: MapMan bin assignment (PLAZA 5.0)
Identifier: 7.9.2
Parent bin: Coenzyme metabolism > NAD/NADP biosynthesis
Child terms with annotated genes: Coenzyme metabolism > NAD/NADP biosynthesis > Preiss-Handler salvage pathway > nicotinate phosphoribosyltransferase (NAPRT) (1)

Coenzyme metabolism > NAD/NADP biosynthesis > Preiss-Handler salvage pathway > nicotinate phosphoribosyltransferase (NAPRT) (1):
MCO01G563
